Folate transport and metabolism - Actinomadura welshii
KEGG pathway aws04981
Organism: Actinomadura welshii (Prokaryotes > Bacteria > Actinomycetota > Actinomadura)
The steps and any description are KEGG's general ones. This genome's genes are matched to them by orthology.
Class: Organismal Systems > Digestive system

Genes:
- metH (ACN3XK_14535): (GenBank) methionine synthase [K00548; EC 2.1.1.13]
- metH (ACN3XK_14745): (GenBank) methionine synthase [K00548; EC 2.1.1.13]
- ACN3XK_45075: hypothetical protein [K00560; EC 2.1.1.45]
- ACN3XK_46040: hypothetical protein [K00560; EC 2.1.1.45]
- glyA (ACN3XK_32610): (GenBank) serine hydroxymethyltransferase [K00600; EC 2.1.2.1]
- glyA (ACN3XK_33790): (GenBank) serine hydroxymethyltransferase [K00600; EC 2.1.2.1]
- glyA (ACN3XK_51020): (GenBank) serine hydroxymethyltransferase [K00600; EC 2.1.2.1]
- glyA (ACN3XK_51955): (GenBank) serine hydroxymethyltransferase [K00600; EC 2.1.2.1]
- ACN3XK_53380: 5-formyltetrahydrofolate cyclo-ligase [K01934; EC 6.3.3.2]
- ACN3XK_54620: 5-formyltetrahydrofolate cyclo-ligase [K01934; EC 6.3.3.2]
